Inositol phosphate metabolism in Turicimonas muris YL45
Subsystem of AGORA2 Turicimonas muris YL45, a genome-scale metabolic model of Turicimonas muris YL45, version 2.01. It holds 3 reactions and 1 gene.

1. Myo-Inositol 1-Phosphatase (MI1PP), EC 3.1.3.25
   Water + 1D-myo-inositol 1-phosphate(2-) -> myo-inositol + hydrogenphosphate  (cytosol)
   Genes: ADH67_RS04765
   Rhea 27673; KEGG R01185; MetaNetX MNXR101570

2. Myo-Inositol 3-Phosphatase (MI3PP), EC 3.1.3.25
   Water + 1D-myo-inositol 3-phosphate(2-) -> myo-inositol + hydrogenphosphate  (cytosol)
   Genes: ADH67_RS04765
   Rhea 30742; KEGG R01187; MetaNetX MNXR101574

3. Myo-Inositol 4-Phosphatase (MI4PP), EC 3.1.3.25
   Water + 1D-myo-inositol 4-phosphate(2-) -> myo-inositol + hydrogenphosphate  (cytosol)
   Genes: ADH67_RS04765
   Rhea 30738; KEGG R01186; MetaNetX MNXR101579